Chromatin organisation > post-translational histone modification > histone acetylation > NuA4 histone acetyltransferase complex > assembly platform > assembly platform component TRA1
Carpinus fangiana, MapMan bin assignment (PLAZA 5.0)

Identifier: 12.3.1.1.2.2
Parent bin: Chromatin organisation > post-translational histone modification > histone acetylation > NuA4 histone acetyltransferase complex > assembly platform

Genes assigned to this bin (2):
- Cfa006971
- Cfa023980
